Glutathione biosynthesis in Sphingobium amiense

Class: Sulfur metabolism. Proteins placed by automatic annotation (unreviewed entries).

Sub-pathway: glutathione from L-cysteine and L-glutamate
Step 2 of 2: glutathione synthase (EC 6.3.2.3). Genes: gshB (SAMIE_1021400, A0A494WDZ2)
  gamma-L-glutamyl-L-cysteine + glycine + ATP = glutathione + ADP + phosphate + H(+) [RHEA:13557]
